# ONIVA02G07170 targets

Organism: Oryza nivara
Source: PlantRegMap
Method: promoter scan with the factor's binding motif, no further support

Genes with the motif in their promoter (1109):
ONIVA11G06930, ONIVA02G02990, ONIVA04G06530, ONIVA01G46670, ONIVA09G15500, ONIVA01G36970, EPlONIG00000001468, ONIVA03G31450, ONIVA02G22010, ONIVA06G15800, ONIVA12G00730, ONIVA11G09240, ONIVA11G09530, EPlONIG00000001680, ONIVA05G12930, ONIVA02G14970, ONIVA02G14310, ONIVA05G07000, ONIVA06G12440, ONIVA10G12370, ONIVA10G00570, ONIVA03G35480, ONIVA04G00310, ONIVA01G17630, ONIVA03G03360,
ONIVA06G28450, ONIVA07G20520, ONIVA09G00900, ONIVA09G06450, ONIVA02G26710, ONIVA01G10420, ONIVA08G08800, ONIVA07G12330, EPlONIG00000001017, ONIVA01G02350, ONIVA10G09560, ONIVA01G18480, ONIVA01G40040, ONIVA04G17390, ONIVA01G22290, ONIVA12G03210, ONIVA08G06800, ONIVA01G32120, ONIVA07G00290, ONIVA04G17920, ONIVA12G07530, ONIVA08G02470, ONIVA12G13260, ONIVA04G26930, ONIVA03G18600,
ONIVA04G26610, ONIVA01G27900, ONIVA12G09950, ONIVA06G01140, ONIVA01G04720, ONIVA06G02830, ONIVA12G17220, ONIVA12G13520, ONIVA03G14430, ONIVA05G02400, EPlONIG00000000747, ONIVA04G29040, ONIVA03G07320, ONIVA03G41580, ONIVA11G11630, ONIVA01G39710, ONIVA01G33420, EPlONIG00000000173, ONIVA10G11050, ONIVA02G30230, ONIVA02G24560, ONIVA03G39960, ONIVA09G20360, ONIVA03G09470, ONIVA07G16010,
ONIVA08G08300, ONIVA03G36210, ONIVA03G14910, ONIVA05G09230, EPlONIG00000000243, ONIVA04G24220, ONIVA06G19040, ONIVA12G15090, ONIVA02G26390, ONIVA01G09280, EPlONIG00000000698, ONIVA03G11250, ONIVA04G04890, ONIVA03G26390, ONIVA10G20800, ONIVA03G09390, ONIVA02G19130, ONIVA07G11620, ONIVA02G06010, ONIVA02G36420, ONIVA12G03180, ONIVA02G40790, ONIVA10G09720, ONIVA01G17180, ONIVA03G43370,
EPlONIG00000000475, EPlONIG00000001809, ONIVA12G15780, ONIVA01G34240, ONIVA01G39760, ONIVA09G04330, ONIVA02G17410, ONIVA09G18520, ONIVA11G02820, ONIVA07G14110, ONIVA01G01980, ONIVA02G09790, EPlONIG00000001036, ONIVA11G20730, ONIVA05G24310, ONIVA11G01630, ONIVA01G16360, ONIVA02G24950, ONIVA10G16870, EPlONIG00000000575, ONIVA05G14070, ONIVA08G23070, ONIVA09G16050, ONIVA08G06870, ONIVA04G18920,
ONIVA01G01190, ONIVA01G18100, ONIVA06G22070, ONIVA04G20670, ONIVA10G20490, ONIVA10G21370, ONIVA12G09770, ONIVA02G17480, ONIVA04G10240, ONIVA05G07640, ONIVA04G07920, ONIVA07G22030, ONIVA12G16410, ONIVA07G05780, ONIVA01G43430, ONIVA07G12090, ONIVA07G08100, ONIVA07G17940, ONIVA07G11310, ONIVA02G20940, ONIVA12G16420, EPlONIG00000000485, ONIVA12G00760, ONIVA07G19100, ONIVA12G00140,
ONIVA08G05990, ONIVA01G47060, ONIVA01G19750, ONIVA01G26290, ONIVA03G31340, ONIVA03G32780, ONIVA08G11620, ONIVA04G22510, ONIVA12G06980, ONIVA12G14560, ONIVA05G16200, ONIVA01G12560, ONIVA10G20620, ONIVA03G27750, ONIVA12G06620, ONIVA07G15760, ONIVA03G08560, ONIVA10G00060, ONIVA01G18180, ONIVA03G42250, ONIVA05G08330, ONIVA11G01580, ONIVA02G34970, ONIVA08G23030, ONIVA08G09420,
ONIVA01G12030, ONIVA09G13900, EPlONIG00000000206, ONIVA01G24800, ONIVA01G20030, ONIVA10G19890, ONIVA02G35170, ONIVA08G00970, ONIVA01G12250, ONIVA07G19900, ONIVA03G19010, ONIVA04G28380, ONIVA08G08270, EPlONIG00000000330, ONIVA02G17830, ONIVA11G20370, ONIVA12G13250, ONIVA11G22050, ONIVA07G23260, ONIVA05G12640, ONIVA03G21870, ONIVA05G16400, ONIVA05G27330, ONIVA03G34740, ONIVA07G16280,
ONIVA08G08950, ONIVA12G04320, ONIVA06G04120, ONIVA05G18120, ONIVA12G11270, ONIVA09G10740, ONIVA01G38770, ONIVA11G17420, ONIVA03G24240, ONIVA01G23540, ONIVA08G26980, ONIVA06G22230, ONIVA03G38660, ONIVA06G11600, ONIVA08G17540, ONIVA11G13850, ONIVA09G09910, ONIVA03G31120, ONIVA04G02960, ONIVA03G12570, ONIVA04G15020, ONIVA12G18790, ONIVA03G21620, ONIVA05G23130, ONIVA01G12420,
ONIVA06G04960, ONIVA06G00530, ONIVA12G15380, ONIVA01G48340, ONIVA11G09030, ONIVA01G07920, ONIVA05G14870, ONIVA05G05750, ONIVA10G21080, ONIVA09G03280, ONIVA06G10180, ONIVA11G16160, ONIVA11G04350, EPlONIG00000000465, ONIVA03G23940, EPlONIG00000000273, ONIVA12G12260, ONIVA02G24910, ONIVA01G50440, ONIVA12G18800, ONIVA04G01030, ONIVA03G42910, ONIVA03G35490, ONIVA10G18500, ONIVA12G18530,
ONIVA03G06000, ONIVA09G17190, ONIVA01G21550, ONIVA06G27240, ONIVA07G13760, ONIVA02G38360, ONIVA10G09310, ONIVA01G45120, ONIVA02G01610, ONIVA06G30540, ONIVA08G06080, ONIVA12G15550, ONIVA01G45390, ONIVA06G05550, ONIVA06G28530, ONIVA06G09570, ONIVA12G13100, ONIVA12G14660, ONIVA01G19120, ONIVA01G09420, ONIVA06G25380, ONIVA07G09870, ONIVA09G03750, ONIVA09G04290, ONIVA08G06010,
EPlONIG00000001894, ONIVA09G08750, ONIVA01G05480, ONIVA03G09250, ONIVA05G24700, ONIVA06G01290, EPlONIG00000001578, ONIVA03G22490, ONIVA06G00210, ONIVA04G26790, ONIVA03G32730, ONIVA08G14980, ONIVA04G22560, ONIVA12G16330, ONIVA05G06600, ONIVA04G10650, ONIVA10G09390, ONIVA01G10630, ONIVA07G25800, ONIVA11G22960, ONIVA01G33190, ONIVA12G11030, ONIVA10G00140, ONIVA08G16170, ONIVA01G18270,
ONIVA05G08030, ONIVA05G04470, ONIVA03G38720, ONIVA03G42740, ONIVA08G20340, ONIVA07G15970, ONIVA03G05510, ONIVA05G00740, ONIVA04G14970, ONIVA02G28360, ONIVA09G04260, EPlONIG00000001776, ONIVA04G23930, ONIVA08G11330, ONIVA10G08680, EPlONIG00000001162, EPlONIG00000000111, ONIVA04G17750, ONIVA05G29440, ONIVA03G16380, ONIVA04G27610, ONIVA10G12010, ONIVA06G04600, ONIVA11G10880, ONIVA12G10520,
ONIVA04G02950, ONIVA08G03430, ONIVA01G06910, ONIVA08G04970, ONIVA01G20130, ONIVA07G23680, ONIVA01G15440, ONIVA09G11390, ONIVA05G29560, ONIVA06G06190, ONIVA04G00750, ONIVA08G01440, ONIVA02G22500, ONIVA02G18010, ONIVA04G29650, EPlONIG00000001219, ONIVA08G07980, ONIVA05G00510, ONIVA03G28050, ONIVA04G27980, EPlONIG00000001856, ONIVA02G22380, ONIVA06G15050, ONIVA03G40610, ONIVA03G33190,
ONIVA01G15740, ONIVA07G03800, ONIVA05G07900, ONIVA06G26590, ONIVA03G43020, ONIVA12G14360, ONIVA08G05360, ONIVA01G11000, ONIVA08G17010, ONIVA06G22160, ONIVA02G02190, ONIVA04G24580, ONIVA02G40620, ONIVA03G10910, ONIVA02G04450, ONIVA08G26360, ONIVA05G18220, ONIVA02G24860, ONIVA03G43120, ONIVA10G06800, ONIVA07G14060, ONIVA06G02210, ONIVA11G22020, ONIVA09G08530, ONIVA01G04990,
ONIVA11G21330, ONIVA07G11990, ONIVA05G04840, ONIVA01G23630, ONIVA07G00740, ONIVA04G02020, ONIVA03G11890, ONIVA07G10200, ONIVA06G01100, ONIVA01G18830, ONIVA03G43790, ONIVA08G05680, ONIVA05G00080, ONIVA03G09460, ONIVA07G07790, ONIVA01G40230, ONIVA06G24520, ONIVA07G14190, ONIVA10G09710, ONIVA06G02900, ONIVA09G00520, ONIVA12G04000, ONIVA12G14570, ONIVA02G30590, ONIVA01G11180,
ONIVA05G15190, EPlONIG00000001868, ONIVA07G20360, ONIVA07G08770, ONIVA10G09200, ONIVA05G27200, ONIVA01G16570, ONIVA02G10550, ONIVA05G16620, ONIVA04G02180, ONIVA12G06220, ONIVA12G15930, ONIVA01G40540, ONIVA01G17340, EPlONIG00000000352, ONIVA06G20730, ONIVA01G00170, ONIVA04G16270, ONIVA01G26000, ONIVA09G03360, ONIVA12G07150, ONIVA06G10340, ONIVA05G17940, ONIVA05G04700, ONIVA04G20420,
ONIVA05G09400, ONIVA08G00080, ONIVA06G13610, ONIVA04G29380, ONIVA01G07250, ONIVA05G05350, EPlONIG00000001888, ONIVA03G11520, ONIVA08G23530, ONIVA04G00820, ONIVA10G18310, ONIVA02G15650, ONIVA08G04200, ONIVA05G00820, ONIVA11G06270, ONIVA08G11720, ONIVA05G00640, ONIVA09G03200, ONIVA06G13690, ONIVA10G01990, ONIVA12G01840, ONIVA09G17100, ONIVA06G06120, ONIVA10G05380, ONIVA03G38540,
ONIVA07G16890, ONIVA10G14470, ONIVA12G16040, ONIVA12G08120, ONIVA06G12560, EPlONIG00000001833, ONIVA10G09810, ONIVA06G10430, ONIVA10G20940, ONIVA04G08890, ONIVA11G22350, ONIVA09G19330, ONIVA06G13940, ONIVA03G08100, ONIVA07G23700, ONIVA02G21150, ONIVA11G15450, ONIVA01G50270, ONIVA06G25620, ONIVA11G15810, ONIVA05G11040, ONIVA12G18830, ONIVA11G02450, ONIVA05G20180, ONIVA11G17050,
ONIVA04G26330, ONIVA11G18340, ONIVA07G05800, ONIVA03G34720, ONIVA04G23760, ONIVA07G24010, ONIVA01G22010, ONIVA10G10090, ONIVA02G40910, ONIVA01G04000, ONIVA03G34070, ONIVA07G09420, ONIVA11G05500, EPlONIG00000001357, ONIVA03G35700, ONIVA02G10110, ONIVA04G03520, ONIVA06G21920, ONIVA07G14030, ONIVA12G10030, ONIVA08G12630, ONIVA02G21550, ONIVA10G02620, ONIVA11G21040, EPlONIG00000000890,
ONIVA09G07670, ONIVA04G15110, ONIVA11G10920, ONIVA01G51050, ONIVA01G01970, ONIVA02G21620, ONIVA04G02160, ONIVA02G13180, ONIVA05G15310, EPlONIG00000001956, ONIVA11G00420, ONIVA10G12170, ONIVA02G22080, ONIVA12G04600, ONIVA06G23380, ONIVA03G38360, ONIVA02G16710, EPlONIG00000001545, ONIVA06G28520, ONIVA08G05780, EPlONIG00000001421, ONIVA02G23730, ONIVA02G06350, ONIVA02G05910, ONIVA09G10470,
ONIVA03G20340, ONIVA03G33420, ONIVA04G07610, EPlONIG00000001713, ONIVA12G18430, ONIVA06G02370, ONIVA01G33370, ONIVA07G15100, ONIVA03G03760, ONIVA08G02090, ONIVA03G23860, ONIVA01G47960, ONIVA01G49160, ONIVA01G00050, ONIVA05G24190, ONIVA12G04220, ONIVA01G10150, ONIVA12G05400, ONIVA11G16590, ONIVA07G02370, ONIVA10G19360, EPlONIG00000001952, ONIVA01G03940, ONIVA09G20920, ONIVA02G02940,
ONIVA03G35050, ONIVA11G21960, ONIVA01G42330, ONIVA01G48170, ONIVA10G17090, ONIVA07G04410, ONIVA05G29340, ONIVA02G05470, EPlONIG00000000024, ONIVA03G31030, ONIVA09G03530, ONIVA06G11390, ONIVA07G03710, ONIVA12G17390, ONIVA09G00590, ONIVA03G18950, ONIVA03G29170, ONIVA01G25350, ONIVA11G07340, ONIVA09G04540, ONIVA09G00070, ONIVA02G06670, ONIVA08G04700, ONIVA06G15160, ONIVA06G10170,
ONIVA03G15080, ONIVA01G16610, ONIVA06G15040, ONIVA01G13360, ONIVA03G01380, ONIVA04G24490, ONIVA10G08350, ONIVA07G00760, ONIVA06G13540, ONIVA03G25980, ONIVA12G10830, ONIVA06G06050, EPlONIG00000001587, ONIVA12G14150, ONIVA10G18870, EPlONIG00000001827, ONIVA11G17900, ONIVA11G16630, ONIVA06G12360, ONIVA06G04650, ONIVA10G18400, ONIVA01G30940, ONIVA12G16930, ONIVA12G18650, ONIVA03G22340,
ONIVA12G18870, ONIVA06G12670, ONIVA06G30060, ONIVA09G01920, ONIVA01G42630, ONIVA05G24680, ONIVA08G11000, ONIVA05G18730, ONIVA05G14690, ONIVA07G13260, ONIVA10G18370, ONIVA09G04640, ONIVA10G08770, ONIVA02G36860, ONIVA01G50910, ONIVA03G36710, ONIVA05G23590, ONIVA11G20800, ONIVA11G04850, ONIVA02G29180, ONIVA05G17570, ONIVA03G27360, ONIVA09G17390, ONIVA08G10440, ONIVA08G02500,
ONIVA04G07860, ONIVA02G24840, ONIVA03G12350, ONIVA08G04250, ONIVA08G23760, ONIVA07G03920, EPlONIG00000001820, ONIVA04G22640, ONIVA03G17000, ONIVA10G21700, ONIVA03G01680, ONIVA10G18080, EPlONIG00000000125, ONIVA03G03160, ONIVA01G24920, ONIVA07G26970, EPlONIG00000000004, ONIVA07G05590, ONIVA01G45010, EPlONIG00000000710, ONIVA04G05900, ONIVA03G06620, ONIVA11G19270, ONIVA07G17860, ONIVA01G16690,
ONIVA08G04780, ONIVA03G34710, ONIVA02G16410, ONIVA05G14940, ONIVA03G39540, ONIVA06G02200, ONIVA01G43340, ONIVA08G25750, ONIVA07G21950, ONIVA08G19990, ONIVA08G22870, ONIVA03G38700, ONIVA08G17030, ONIVA05G27540, ONIVA06G16210, ONIVA03G19540, ONIVA03G08400, ONIVA06G06790, ONIVA04G02190, ONIVA02G02800, ONIVA10G09320, ONIVA12G01360, ONIVA05G02540, ONIVA10G13760, ONIVA02G09040,
ONIVA01G01770, ONIVA04G13550, ONIVA10G09210, ONIVA05G05590, ONIVA06G09060, ONIVA10G12970, ONIVA06G27340, ONIVA08G03540, ONIVA02G09320, ONIVA02G26010, ONIVA09G00970, ONIVA02G22050, ONIVA10G12390, ONIVA10G02390, ONIVA06G10400, ONIVA08G11400, ONIVA02G06830, ONIVA02G29210, ONIVA07G21420, ONIVA11G06740, ONIVA10G18300, ONIVA11G22070, ONIVA10G00090, ONIVA07G16710, ONIVA02G32850,
ONIVA06G20240, ONIVA08G26570, ONIVA12G03980, ONIVA10G02780, ONIVA02G07140, ONIVA08G01530, ONIVA03G20050, ONIVA01G03250, ONIVA05G06860, ONIVA12G11380, ONIVA02G12790, EPlONIG00000001719, ONIVA01G24580, ONIVA11G04530, ONIVA06G14120, ONIVA07G05560, ONIVA11G02120, ONIVA07G01150, ONIVA11G19780, ONIVA03G31760, ONIVA01G25090, ONIVA04G15730, ONIVA12G05700, ONIVA03G13630, ONIVA03G29770,
ONIVA06G22990, ONIVA07G05420, ONIVA04G05650, ONIVA11G20120, ONIVA10G09160, ONIVA01G17850, ONIVA12G03930, ONIVA05G25040, EPlONIG00000000229, ONIVA03G01550, ONIVA01G27580, ONIVA08G26400, ONIVA02G36350, ONIVA10G11420, ONIVA08G12480, EPlONIG00000000003, ONIVA12G12490, ONIVA03G21400, ONIVA01G24610, ONIVA07G11790, ONIVA04G26190, ONIVA08G13280, ONIVA06G19250, ONIVA11G09950, ONIVA12G13610,
ONIVA02G29170, ONIVA09G17690, EPlONIG00000000954, ONIVA07G23160, ONIVA01G25610, ONIVA05G24300, ONIVA07G25580, ONIVA08G12920, ONIVA03G21850, ONIVA10G19080, ONIVA04G18100, ONIVA06G06200, ONIVA05G04330, ONIVA01G42910, ONIVA01G01290, ONIVA01G17080, ONIVA04G25110, ONIVA11G08250, EPlONIG00000001779, EPlONIG00000001574, ONIVA11G07830, ONIVA01G31210, ONIVA06G13440, ONIVA02G04190, ONIVA02G13650,
EPlONIG00000000058, ONIVA02G24490, ONIVA01G50750, ONIVA11G11990, ONIVA01G51810, ONIVA09G17030, ONIVA12G10840, ONIVA01G25620, ONIVA12G02110, ONIVA12G03110, ONIVA11G05400, ONIVA12G04990, ONIVA10G19700, ONIVA01G45250, ONIVA06G15030, ONIVA07G05030, ONIVA11G08830, ONIVA03G41520, ONIVA07G06580, ONIVA01G08030, ONIVA03G34480, ONIVA08G08540, ONIVA04G07350, ONIVA06G21070, ONIVA01G04580,
ONIVA12G06280, ONIVA03G15490, ONIVA12G10370, ONIVA03G23030, ONIVA01G47760, ONIVA05G02690, EPlONIG00000000463, ONIVA04G04570, ONIVA01G39620, ONIVA05G16850, ONIVA01G14060, ONIVA07G15210, ONIVA01G28910, ONIVA06G27380, ONIVA11G10630, ONIVA06G05600, ONIVA01G24630, ONIVA02G24280, ONIVA11G20580, ONIVA05G09090, ONIVA12G13830, ONIVA09G20220, ONIVA11G11530, ONIVA03G19790, ONIVA06G29340,
ONIVA06G19350, EPlONIG00000001749, ONIVA10G08890, ONIVA12G15690, ONIVA11G12930, ONIVA03G42500, ONIVA11G17950, ONIVA05G23360, ONIVA05G15100, ONIVA09G10850, ONIVA02G19620, ONIVA03G22700, ONIVA05G17390, ONIVA09G11490, ONIVA04G08720, ONIVA08G09230, ONIVA07G12490, ONIVA11G15070, ONIVA05G15990, ONIVA08G23750, ONIVA12G08000, ONIVA01G31240, ONIVA02G20470, ONIVA12G16920, EPlONIG00000000045,
ONIVA10G20340, ONIVA02G40850, ONIVA03G02010, ONIVA06G21850, ONIVA02G25970, ONIVA04G21540, ONIVA12G08990, EPlONIG00000000559, ONIVA05G24020, ONIVA01G36770, ONIVA10G03100, ONIVA02G06120, ONIVA08G26970, ONIVA08G23100, ONIVA12G02300, ONIVA02G11300, ONIVA11G08240, ONIVA11G23270, ONIVA09G17260, ONIVA07G21150, ONIVA03G05780, ONIVA05G24410, ONIVA06G27430, ONIVA01G22570, ONIVA10G14150,
ONIVA05G05570, ONIVA03G39450, ONIVA08G24120, ONIVA01G44570, ONIVA11G11170, ONIVA06G14850, ONIVA05G07580, EPlONIG00000000175, ONIVA01G07870, ONIVA03G25750, ONIVA11G12000, ONIVA06G25690, ONIVA03G11440, ONIVA02G09780, ONIVA03G18400, ONIVA01G23100, ONIVA02G23070, ONIVA03G22230, ONIVA03G08520, ONIVA06G05460, ONIVA03G25030, ONIVA06G31300, ONIVA03G07260, ONIVA02G12650, ONIVA01G12150,
ONIVA03G13070, ONIVA11G11870, ONIVA04G18420, ONIVA10G02190, ONIVA03G11860, ONIVA02G38950, ONIVA07G25400, ONIVA05G14560, ONIVA06G26220, ONIVA03G26580, ONIVA10G19350, ONIVA02G10260, ONIVA11G13880, ONIVA09G15930, ONIVA01G06350, ONIVA05G02780, ONIVA05G00730, ONIVA01G20140, ONIVA08G26540, ONIVA10G13960, ONIVA03G38750, ONIVA10G14400, ONIVA01G34670, ONIVA10G00230, ONIVA10G06480,
ONIVA08G04980, ONIVA09G03380, ONIVA04G03210, ONIVA01G07850, ONIVA07G01270, ONIVA11G10940, ONIVA09G04770, ONIVA10G02580, ONIVA01G14190, ONIVA09G16970, ONIVA01G01200, ONIVA06G22190, ONIVA05G23960, ONIVA02G37030, ONIVA06G20690, EPlONIG00000001151, ONIVA02G07470, ONIVA11G07710, ONIVA04G17560, ONIVA07G23060, ONIVA10G03530, ONIVA10G20890, ONIVA09G07440, ONIVA12G12240, ONIVA01G42590,
ONIVA12G02530, ONIVA09G00100, ONIVA10G01550, ONIVA02G00560, ONIVA01G18910, ONIVA08G08030, ONIVA10G15040, ONIVA06G24490, ONIVA11G01910, ONIVA11G05150, ONIVA03G18390, ONIVA01G48740, ONIVA05G10120, ONIVA07G20280, ONIVA03G01090, ONIVA10G18740, ONIVA01G16280, ONIVA01G26460, ONIVA02G14850, ONIVA05G01630, ONIVA03G02690, ONIVA02G07520, ONIVA07G17460, ONIVA12G06190, ONIVA07G26120,
ONIVA01G13330, ONIVA05G29350, EPlONIG00000001869, ONIVA02G40280, ONIVA12G15990, ONIVA05G00800, ONIVA03G22780, ONIVA04G01150, ONIVA07G03980, ONIVA03G00380, ONIVA05G14050, ONIVA12G15540, ONIVA08G03740, ONIVA06G21530, ONIVA01G48670, ONIVA04G14070, ONIVA11G17780, EPlONIG00000001844, ONIVA06G17310, ONIVA05G26380, ONIVA05G10020, ONIVA06G00140, ONIVA01G50020, ONIVA11G04920, ONIVA03G21750,
ONIVA11G01810, ONIVA09G12080, ONIVA05G00630, ONIVA06G05930, ONIVA10G10560, ONIVA10G19880, ONIVA10G14920, ONIVA07G11070, ONIVA06G21980, ONIVA07G03780, EPlONIG00000000202, ONIVA11G14000, ONIVA01G04420, ONIVA05G05150, ONIVA12G06890, ONIVA02G04510, ONIVA06G14950, ONIVA01G37670, ONIVA11G09850, ONIVA11G09120, EPlONIG00000001222, ONIVA12G04330, ONIVA01G05900, ONIVA05G02640, ONIVA07G27150,
ONIVA12G07370, ONIVA03G10430, ONIVA11G20980, ONIVA01G44600, ONIVA09G10010, ONIVA08G18240, ONIVA06G26120, ONIVA02G24180, ONIVA02G05050, ONIVA04G02270, ONIVA08G14040, ONIVA01G19150, ONIVA01G49510, ONIVA01G48540, ONIVA08G07190, ONIVA04G13100, ONIVA10G02980, ONIVA01G10920, ONIVA01G11580, ONIVA10G20510, ONIVA08G04660, ONIVA02G22410, ONIVA04G07790, ONIVA04G06260, ONIVA04G23940,
ONIVA08G08750, ONIVA09G07330, ONIVA01G00240, ONIVA06G05810, ONIVA04G21150, ONIVA12G10180, ONIVA05G25130, ONIVA07G18240, ONIVA09G01410, ONIVA03G09630, ONIVA09G11630, ONIVA02G38110, ONIVA09G09110, ONIVA01G10980, ONIVA05G30210, ONIVA12G07130, ONIVA07G22700, ONIVA04G28100, ONIVA03G02990, ONIVA01G16000, ONIVA10G05130, ONIVA09G19280, ONIVA03G04890, ONIVA03G30300, ONIVA06G05740,
ONIVA03G14610, ONIVA05G09640, ONIVA07G23730, ONIVA06G10320, ONIVA07G01290, ONIVA11G13700, EPlONIG00000000748, ONIVA02G25120, ONIVA07G08450, ONIVA04G08710, ONIVA10G10130, ONIVA02G24350, ONIVA01G15480, ONIVA12G17760, ONIVA07G26040, ONIVA09G05570, ONIVA10G19370, ONIVA06G04640, ONIVA10G08670, ONIVA03G38240, ONIVA07G14910, ONIVA05G15260, ONIVA05G28500, EPlONIG00000001586, ONIVA12G16030,
ONIVA03G18200, ONIVA06G15190, ONIVA01G40810, ONIVA08G24850, ONIVA01G18880, ONIVA09G08770, ONIVA09G18990, ONIVA09G17340, ONIVA08G15690
